A KEGG organism pathway
Organism: Stutzerimonas frequens (Prokaryotes > Bacteria > other Gammaproteobacteria > Stutzerimonas)
Genes are placed on KEGG's reference pathway by orthology. The organism may not use every step.
Only part of this genome's gene assignments is listed here.

## Reactions
Phenol => 4-Hydroxybenzoate. 4-Hydroxybenzoate <=> Phenol + CO2 (R01238, EC 4.1.1.61). Catalysed by flavin prenyltransferase: DM292_00880.
Crotonoyl-CoA => (S)-3-Hydroxybutanoyl-CoA. (S)-3-Hydroxybutanoyl-CoA <=> Crotonoyl-CoA + H2O (R03026, EC 4.2.1.17). Catalysed by enoyl-CoA hydratase: DM292_09870, DM292_17555.
Benzamide => Benzoate. Benzamide + H2O <=> Benzoate + Ammonia (R05590, EC 3.5.1.4). Catalysed by amidase: DM292_12065.

Name of this pathway: Aminobenzoate degradation - Stutzerimonas frequens
KEGG pathway psed00627
Class: Metabolism > Xenobiotics biodegradation and metabolism
